A KEGG organism pathway
Organism: Aerococcus loyolae (Prokaryotes > Bacteria > Bacilli > Aerococcus)
The steps and any description are KEGG's general ones. This genome's genes are matched to them by orthology.

Reaction sequence 1:
1. Ascorbate => L-Ascorbate 6-phosphate. Protein N(pi)-phospho-L-histidine + Ascorbate <=> Protein histidine + L-Ascorbate 6-phosphate (R07671, EC 2.7.1.194). Catalysed by ascorbate PTS system EIIA or EIIAB component: CJ190_005455, CJ190_008220; ascorbate PTS system EIIB component: CJ190_005450, CJ190_008210, CJ190_008245; ascorbate PTS system EIIC component: CJ190_005445, CJ190_008215, CJ190_008250.
2. L-Ascorbate 6-phosphate => 3-Dehydro-L-gulonate 6-phosphate. L-Ascorbate 6-phosphate + H2O <=> 3-Dehydro-L-gulonate 6-phosphate (R07677, EC 3.1.1.-). Catalysed by L-ascorbate 6-phosphate lactonase: ulaG (CJ190_008225).
3. 3-Dehydro-L-gulonate 6-phosphate => L-Xylulose 5-phosphate. 3-Dehydro-L-gulonate 6-phosphate + H+ <=> L-Xylulose 5-phosphate + CO2 (R07125, EC 4.1.1.85). Catalysed by 3-dehydro-L-gulonate-6-phosphate decarboxylase: CJ190_008205.
4. L-Xylulose 5-phosphate => L-Ribulose 5-phosphate. L-Ribulose 5-phosphate <=> L-Xylulose 5-phosphate (R03244, EC 5.1.3.22). Catalysed by L-ribulose-5-phosphate 3-epimerase: CJ190_008195.
5. L-Ribulose 5-phosphate <=> D-Xylulose 5-phosphate (R05850, EC 5.1.3.4). Catalysed by L-ribulose-5-phosphate 4-epimerase: araD (CJ190_008190).

Further reactions:
* UDP-glucose => UDP-glucuronate. UDP-glucose + H2O + 2 NAD+ <=> UDP-glucuronate + 2 NADH + 2 H+ (R00286, EC 1.1.1.22). Catalysed by UDPglucose 6-dehydrogenase: CJ190_005535.
* beta-D-Glucuronoside => D-Glucuronate. H2O + beta-D-Glucuronoside <=> D-Glucuronate + Alcohol (R01478, EC 3.2.1.31). Catalysed by beta-glucuronidase: uidA (CJ190_001250).
* D-Glucuronolactone <=> D-Glucarate. D-Glucuronolactone + NAD+ + 2 H2O <=> D-Glucarate + NADH + H+ (R02957, EC 1.2.1.3). Catalysed by aldehyde dehydrogenase (NAD+): CJ190_001080, CJ190_004340.
* 2,5-Dioxopentanoate <=> 2-Oxoglutarate. 2,5-Dioxopentanoate + NADP+ + H2O <=> 2-Oxoglutarate + NADPH + H+ (R00264, EC 1.2.1.3). Catalysed by aldehyde dehydrogenase (NAD+): CJ190_001080, CJ190_004340.

This pathway is Ascorbate and aldarate metabolism - Aerococcus loyolae.
KEGG pathway aloy00053
Class: Metabolism > Carbohydrate metabolism

Modules complete in this genome:
* Ascorbate degradation, ascorbate => D-xylulose-5P (M00550)
